AGORA2 Enterococcus faecalis ERR2221341: NAD metabolism
Organism: Enterococcus faecalis ERR2221341
11 reactions and 9 genes.

- ATP + NAD+ => ADP + H+ + NADP+ in the cytosol. NAD Kinase (EC 2.7.1.23), encoded by ERR2221341.contigs.RAST.CDS.1424. Rhea 18632; KEGG R00104; MetaNetX MNXR101882.
- dTTP + NAD+ => dTDP + H+ + NADP+ in the cytosol. NAD kinase (dTTP) (EC 2.7.1.23), encoded by ERR2221341.contigs.RAST.CDS.1424. MetaNetX MNXR94325.
- Hydrogen peroxide + H+ + NADH => 2 H2O + NAD+ in the cytosol. NADH peroxidase, encoded by ERR2221341.contigs.RAST.CDS.2457.
- phosphate + N-Ribosylnicotinamide <=> H+ + Nicotinamide + alpha-D-Ribose 1-phosphate in the cytosol. Purine-Nucleoside Phosphorylase (EC 2.4.2.-, 2.4.2.1), encoded by (ERR2221341.contigs.RAST.CDS.1048 or ERR2221341.contigs.RAST.CDS.1049) or ERR2221341.contigs.RAST.CDS.1049. KEGG R02294; MetaNetX MNXR103048.
- H2O + Nicotinamide => Nicotinate + Ammonium in the cytosol. nicotinamidase (EC 3.5.1.19), encoded by ERR2221341.contigs.RAST.CDS.850. MetaNetX MNXR83458.
- H+ + Nicotinate + 5-Phospho-alpha-D-ribose 1-diphosphate => Nicotinate D-ribonucleotide + Diphosphate in the cytosol. NAPRTase (EC 2.4.2.11), encoded by ERR2221341.contigs.RAST.CDS.1463. MetaNetX MNXR101910.
- ATP + H+ + Nicotinate D-ribonucleotide => Deamino-NAD+ + Diphosphate in the cytosol. Nicotinate-Nucleotide Adenylyltransferase (EC 2.7.7.1, 2.7.7.18), encoded by ERR2221341.contigs.RAST.CDS.140. Rhea 22863; KEGG R03005; MetaNetX MNXR101978.
- ATP + Deamino-NAD+ + Ammonium => AMP + H+ + NAD+ + Diphosphate in the cytosol. NAD synthase (nh3) (EC 6.3.1.5, 6.3.5.1), encoded by ERR2221341.contigs.RAST.CDS.1464. Rhea 21191; KEGG R00189; MetaNetX MNXR101897.
- 5,6-Dimethylbenzimidazole + Nicotinate D-ribonucleotide => N1-(5-Phospho-alpha-D-ribosyl)-5,6-dimethylbenzimidazole + H+ + Nicotinate in the cytosol. Nicotinate-nucleotide dimethylbenzimidazole phosphoribosyltransferase (EC 2.4.2.21), no gene assigned. MetaNetX MNXR3837.
- H+ + Nicotinate + alpha-D-Ribose 1-phosphate <=> Nicotinate D-ribonucleoside + phosphate in the cytosol. nucleotide phosphatase (EC 2.4.2.1), encoded by ERR2221341.contigs.RAST.CDS.1048 or ERR2221341.contigs.RAST.CDS.1049. MetaNetX MNXR3856.
- H2O + Nicotinate D-ribonucleotide => Nicotinate D-ribonucleoside + phosphate in the cytosol. Nicotinate D-Ribonucleotide Phosphohydrolase (EC 3.1.3.-, 3.1.3.5), encoded by ERR2221341.contigs.RAST.CDS.1120. Rhea 30938; KEGG R03346; MetaNetX MNXR102027.

Genes: ERR2221341.contigs.RAST.CDS.1424, ERR2221341.contigs.RAST.CDS.1464, ERR2221341.contigs.RAST.CDS.1463, ERR2221341.contigs.RAST.CDS.850, ERR2221341.contigs.RAST.CDS.140, ERR2221341.contigs.RAST.CDS.1048, ERR2221341.contigs.RAST.CDS.1049, ERR2221341.contigs.RAST.CDS.2457, ERR2221341.contigs.RAST.CDS.1120